Pentose phosphate pathway in Pisciglobus halotolerans

Class: Carbohydrate degradation. Proteins placed by automatic annotation (unreviewed entries).

Sub-pathway: D-ribose 5-phosphate from D-ribulose 5-phosphate (non-oxidative stage)
Step 1 of 1: ribose-5-phosphate isomerase (EC 5.3.1.6). Genes: rpiA (SAMN04489868_10351, A0A1I3B2D7)
  aldehydo-D-ribose 5-phosphate = D-ribulose 5-phosphate [RHEA:14657]

Sub-pathway: D-ribulose 5-phosphate from D-glucose 6-phosphate (oxidative stage)
Step 1 of 3: glucose-6-phosphate dehydrogenase (NADP(+)) (EC 1.1.1.49); glucose-6-phosphate dehydrogenase [NAD(P)(+)] (EC 1.1.1.363). Genes: zwf (SAMN04489868_11719, A0A1I3CED3)
  D-glucose 6-phosphate + NADP(+) = 6-phospho-D-glucono-1,5-lactone + NADPH + H(+) [RHEA:15841]
Step 3 of 3: phosphogluconate dehydrogenase (NADP(+)-dependent, decarboxylating) (EC 1.1.1.44). Genes: SAMN04489868_12428 (A0A1I3CX84)
  6-phospho-D-gluconate + NADP(+) = D-ribulose 5-phosphate + CO2 + NADPH [RHEA:10116]
